Organism: Trochodendron aralioides
Source: MapMan bin assignment (PLAZA 5.0)

Genes assigned to this bin (6):
TAR369G0891, TAR623G0425, TAR636G1448, TAR636G2491, TAR633G2071, TAR636G1475

MapMan bin: Redox homeostasis > ascorbate-based redox regulation > ascorbate metabolism > L-galactose biosynthesis pathway > GDP-D-mannose pyrophosphorylase (VTC1)
Identifier: 10.5.6.1.3
Parent bin: Redox homeostasis > ascorbate-based redox regulation > ascorbate metabolism > L-galactose biosynthesis pathway
